Organism: Beta vulgaris
Source: MapMan bin assignment (PLAZA 5.0)

Factor (1):
EL10Ac9g22943

MapMan bin: Vesicle trafficking > post-Golgi trafficking > vesicle tethering > RAB-GTPase guanyl-nucleotide exchange
Identifier: 22.3.4.3
Parent bin: Vesicle trafficking > post-Golgi trafficking > vesicle tethering
Child terms with annotated genes: Vesicle trafficking > post-Golgi trafficking > vesicle tethering > RAB-GTPase guanyl-nucleotide exchange > RAB-H1 GTPase nucleotide exchange factor (LOT) (1)
